IMP biosynthesis via salvage pathway in Trichoplax adhaerens

Class: Purine metabolism. Proteins placed by automatic annotation (unreviewed entries).

Sub-pathway: IMP from AMP
Step 1 of 1: AMP deaminase (EC 3.5.4.6). Genes: TRIADDRAFT_51147 (B3SCI1)
  AMP + H2O + H(+) = IMP + NH4(+) [RHEA:14777]
